Regulon: Do016287.1 targets
Species: Dichanthelium oligosanthes
Database: PlantRegMap
Method: promoter scan with the factor's binding motif, no further support

Genes with the motif in their promoter (463):
Do000094.1, Do000219.1, Do000250.1, Do000259.1, Do000346.1, Do000407.1, Do000471.1, Do000566.1, Do000610.1, Do000672.1, Do000688.1, Do000695.1, Do000729.1, Do000776.1, Do000801.1, Do000834.1, Do000946.1, Do001013.1, Do001024.1, Do001053.1, Do001220.1, Do001338.1, Do001360.1, Do001466.1, Do001529.1,
Do001664.1, Do001670.1, Do001736.1, Do001837.1, Do002132.1, Do002209.1, Do002226.1, Do002240.1, Do002368.1, Do002433.1, Do002441.1, Do002553.1, Do002577.1, Do002602.1, Do002661.1, Do002739.1, Do002759.1, Do002781.1, Do002888.1, Do002936.1, Do002972.1, Do002978.1, Do003090.1, Do003339.1, Do003348.1,
Do003373.1, Do003394.1, Do003538.1, Do003571.1, Do003582.1, Do003640.1, Do003698.1, Do003798.1, Do003807.1, Do003813.1, Do003993.1, Do004091.1, Do004106.1, Do004165.1, Do004258.1, Do004289.1, Do004300.1, Do004318.1, Do004329.1, Do004341.1, Do004380.1, Do004508.1, Do004548.1, Do004645.1, Do004829.1,
Do004830.1, Do004869.1, Do004921.1, Do004975.1, Do005060.1, Do005084.1, Do005115.1, Do005117.1, Do005178.1, Do005188.1, Do005217.1, Do005252.1, Do005270.1, Do005368.1, Do005385.1, Do005648.1, Do005808.1, Do005903.1, Do005908.1, Do005920.1, Do005922.1, Do005936.1, Do006076.1, Do006140.1, Do006209.1,
Do006281.1, Do006335.1, Do006381.1, Do006425.1, Do006452.1, Do006564.1, Do006567.1, Do006584.1, Do006599.1, Do006708.1, Do006955.1, Do006990.1, Do007068.1, Do007159.1, Do007223.1, Do007320.1, Do007324.1, Do007351.1, Do007384.1, Do007408.1, Do007511.1, Do007658.1, Do007756.1, Do007761.1, Do007894.1,
Do007907.1, Do007909.1, Do007918.1, Do008116.1, Do008185.1, Do008312.1, Do008541.1, Do008583.1, Do008606.1, Do008635.1, Do008723.1, Do008760.1, Do008817.1, Do008847.1, Do008931.1, Do008936.1, Do008940.1, Do008959.1, Do008981.1, Do009002.1, Do009025.1, Do009092.1, Do009130.1, Do009153.1, Do009164.1,
Do009204.1, Do009484.1, Do009647.1, Do009690.1, Do009716.1, Do009730.1, Do009779.1, Do009974.1, Do010118.1, Do010146.1, Do010182.1, Do010288.1, Do010317.1, Do010353.1, Do010360.1, Do010417.1, Do010444.1, Do010584.1, Do010773.1, Do010840.1, Do010841.1, Do011043.1, Do011056.1, Do011144.1, Do011239.1,
Do011279.1, Do011434.1, Do011477.1, Do011560.1, Do011655.1, Do011736.1, Do011740.1, Do011741.1, Do011916.1, Do011993.1, Do012101.1, Do012126.1, Do012153.1, Do012210.1, Do012429.1, Do012597.1, Do012661.1, Do012713.1, Do012733.1, Do012852.1, Do012859.1, Do012872.1, Do012880.1, Do012884.1, Do013143.1,
Do013153.1, Do013205.1, Do013231.1, Do013271.1, Do013370.1, Do013397.1, Do013573.1, Do013709.1, Do013759.1, Do013864.1, Do013909.1, Do013916.1, Do013983.1, Do014046.1, Do014062.1, Do014121.1, Do014178.1, Do014203.1, Do014274.1, Do014289.1, Do014296.1, Do014302.1, Do014347.1, Do014375.1, Do014430.1,
Do014506.1, Do014546.1, Do014572.1, Do014596.1, Do014692.1, Do014798.1, Do014846.1, Do014908.1, Do014958.1, Do014962.1, Do015002.1, Do015134.1, Do015137.1, Do015171.1, Do015198.1, Do015276.1, Do015321.1, Do015323.1, Do015352.1, Do015444.1, Do015641.1, Do015727.1, Do015744.1, Do015752.1, Do015900.1,
Do015970.1, Do016005.1, Do016010.1, Do016077.1, Do016115.1, Do016170.1, Do016176.1, Do016210.1, Do016234.1, Do016245.1, Do016255.1, Do016257.1, Do016361.1, Do016371.1, Do016521.1, Do016571.1, Do016594.1, Do016734.1, Do016756.1, Do016849.1, Do016921.1, Do016948.1, Do017023.1, Do017077.1, Do017122.1,
Do017165.1, Do017301.1, Do017350.1, Do017361.1, Do017542.1, Do017574.1, Do017605.1, Do017628.1, Do017631.1, Do017789.1, Do017908.1, Do017950.1, Do017968.1, Do018067.1, Do018087.1, Do018089.1, Do018156.1, Do018220.1, Do018261.1, Do018417.1, Do018485.1, Do018613.1, Do018640.1, Do018707.1, Do018710.1,
Do018836.1, Do018843.1, Do018846.1, Do018939.1, Do019098.1, Do019205.1, Do019282.1, Do019373.1, Do019404.1, Do019405.1, Do019444.1, Do019521.1, Do019684.1, Do019701.1, Do019750.1, Do019839.1, Do020053.1, Do020063.1, Do020102.1, Do020125.1, Do020145.1, Do020159.1, Do020160.1, Do020190.1, Do020198.1,
Do020292.1, Do020300.1, Do020323.1, Do020396.1, Do020445.1, Do020461.1, Do020603.1, Do020639.1, Do020957.1, Do021028.1, Do021077.1, Do021111.1, Do021213.1, Do021263.1, Do021499.1, Do021560.1, Do021650.1, Do021666.1, Do021688.1, Do021706.1, Do021863.1, Do022033.1, Do022040.1, Do022078.1, Do022093.1,
Do022155.1, Do022321.1, Do022343.1, Do022404.1, Do022426.1, Do022697.1, Do022716.1, Do022945.1, Do022973.1, Do022974.1, Do023031.1, Do023079.1, Do023281.1, Do023334.1, Do023359.1, Do023402.1, Do023513.1, Do023542.1, Do023560.1, Do023565.1, Do023656.1, Do023662.1, Do023670.1, Do023680.1, Do023769.1,
Do023814.1, Do023832.1, Do023851.1, Do023854.1, Do023872.1, Do023931.1, Do024032.1, Do024127.1, Do024309.1, Do024375.1, Do024384.1, Do024387.1, Do024529.1, Do024575.1, Do024605.1, Do024711.1, Do024761.1, Do024787.1, Do024840.1, Do024874.1, Do024892.1, Do024973.1, Do025030.1, Do025173.1, Do025208.1,
Do025337.1, Do025357.1, Do025457.1, Do025585.1, Do025635.1, Do025756.1, Do025786.1, Do025794.1, Do025992.1, Do026127.1, Do026193.1, Do026239.1, Do026280.1, Do026457.1, Do026525.1, Do026547.1, Do026559.1, Do026562.1, Do026687.1, Do026769.1, Do026787.1, Do026792.1, Do026812.1, Do026941.1, Do027018.1,
Do027070.1, Do027211.1, Do027221.1, Do027275.1, Do027419.1, Do027562.1, Do027784.1, Do027830.1, Do027985.1, Do028009.1, Do028140.1, Do028198.1, Do028266.1, Do028290.1, Do028371.1, Do028512.1, Do028516.1, Do028632.1, Do028722.1, Do028733.1, Do028851.1, Do028897.1, Do028923.1, Do028935.1, Do028977.1,
Do029033.1, Do029040.1, Do029079.1, Do029199.1, Do029204.1, Do029209.1, Do029224.1, Do029272.1, Do029356.1, Do029625.1, Do029861.1, Do029877.1, Do029911.1
